L-methionine biosynthesis via de novo pathway in Nannocystis exedens

Class: Amino-acid biosynthesis. Proteins placed by automatic annotation (unreviewed entries).

Sub-pathway: L-homoserine from L-aspartate
Step 1 of 3: aspartate kinase (EC 2.7.2.4). Genes: SAMN02745121_02083 (A0A1I1W4J4), SAMN02745121_04973 (A0A1I2C4Q4)
  L-aspartate + ATP = 4-phospho-L-aspartate + ADP [RHEA:23776]
Step 1 of 3: aspartate kinase (EC 2.7.2.4); homoserine dehydrogenase (EC 1.1.1.3). Genes: SAMN02745121_00220 (A0A1I1T1D6)
  L-aspartate + ATP = 4-phospho-L-aspartate + ADP [RHEA:23776]
  L-homoserine + NAD(+) = L-aspartate 4-semialdehyde + NADH + H(+) [RHEA:15757]
  L-homoserine + NADP(+) = L-aspartate 4-semialdehyde + NADPH + H(+) [RHEA:15761]
Step 3 of 3: homoserine dehydrogenase (EC 1.1.1.3). Genes: SAMN02745121_05493 (A0A1I2DC87)
  L-homoserine + NADP(+) = L-aspartate 4-semialdehyde + NADPH + H(+) [RHEA:15761]

Sub-pathway: L-methionine from L-homocysteine (MetH route)
Step 1 of 1: methionine synthase (EC 2.1.1.13). Genes: SAMN02745121_00892 (A0A1I1U1N3)
  (6S)-5-methyl-5,6,7,8-tetrahydrofolate + L-homocysteine = (6S)-5,6,7,8-tetrahydrofolate + L-methionine [RHEA:11172]
